Organism: Hoeflea marina. Proteins placed by automatic annotation (unreviewed entries).

Sub-pathway: L-histidine from 5-phospho-alpha-D-ribose 1-diphosphate
Step 1 of 9: ATP phosphoribosyltransferase (EC 2.4.2.17). Genes: hisG (DFR52_102254, A0A317PMV8)
  1-(5-phospho-beta-D-ribosyl)-ATP + diphosphate = 5-phospho-alpha-D-ribose 1-diphosphate + ATP [RHEA:18473]
Step 2 of 9: phosphoribosyl-ATP diphosphatase (EC 3.6.1.31). Genes: hisE (DFR52_103734, A0A317PN95)
  1-(5-phospho-beta-D-ribosyl)-ATP + H2O = 1-(5-phospho-beta-D-ribosyl)-5'-AMP + diphosphate + H(+) [RHEA:22828]
Step 3 of 9: phosphoribosyl-AMP cyclohydrolase (EC 3.5.4.19); phosphoribosyl-ATP diphosphatase (EC 3.6.1.31). Genes: hisI (DFR52_101673, A0A317PTJ8)
  1-(5-phospho-beta-D-ribosyl)-5'-AMP + H2O = 1-(5-phospho-beta-D-ribosyl)-5-[(5-phospho-beta-D-ribosylamino)methylideneamino]imidazole-4-carboxamide [RHEA:20049]
  1-(5-phospho-beta-D-ribosyl)-ATP + H2O = 1-(5-phospho-beta-D-ribosyl)-5'-AMP + diphosphate + H(+) [RHEA:22828]
Step 4 of 9: 1-(5-phosphoribosyl)-5-[(5-phosphoribosylamino)methylideneamino]imidazole-4-carboxamide isomerase (EC 5.3.1.16). Genes: hisA (DFR52_103737, A0A317PKG8)
  1-(5-phospho-beta-D-ribosyl)-5-[(5-phospho-beta-D-ribosylamino)methylideneamino]imidazole-4-carboxamide = 5-[(5-phospho-1-deoxy-D-ribulos-1-ylimino)methylamino]-1-(5-phospho-beta-D-ribosyl)imidazole-4-carboxamide [RHEA:15469]
Step 5 of 9: imidazole glycerol-phosphate synthase (EC 4.3.2.10). Genes: hisF (DFR52_103735, A0A317PL64)
  5-[(5-phospho-1-deoxy-D-ribulos-1-ylimino)methylamino]-1-(5-phospho-beta-D-ribosyl)imidazole-4-carboxamide + L-glutamine = D-erythro-1-(imidazol-4-yl)glycerol 3-phosphate + 5-amino-1-(5-phospho-beta-D-ribosyl)imidazole-4-carboxamide + L-glutamate + H(+) [RHEA:24793]
Step 5 of 9: imidazole glycerol-phosphate synthase (EC 4.3.2.10); glutaminase (EC 3.5.1.2). Genes: hisH (DFR52_103738, A0A317PQ12)
  5-[(5-phospho-1-deoxy-D-ribulos-1-ylimino)methylamino]-1-(5-phospho-beta-D-ribosyl)imidazole-4-carboxamide + L-glutamine = D-erythro-1-(imidazol-4-yl)glycerol 3-phosphate + 5-amino-1-(5-phospho-beta-D-ribosyl)imidazole-4-carboxamide + L-glutamate + H(+) [RHEA:24793]
  L-glutamine + H2O = L-glutamate + NH4(+) [RHEA:15889]
Step 6 of 9: imidazoleglycerol-phosphate dehydratase (EC 4.2.1.19). Genes: hisB (DFR52_103740, A0A317PJL7)
  D-erythro-1-(imidazol-4-yl)glycerol 3-phosphate = 3-(imidazol-4-yl)-2-oxopropyl phosphate + H2O [RHEA:11040]
Step 7 of 9: histidinol-phosphate transaminase (EC 2.6.1.9). Genes: hisC (DFR52_10584, A0A317PFJ1)
  L-histidinol phosphate + 2-oxoglutarate = 3-(imidazol-4-yl)-2-oxopropyl phosphate + L-glutamate [RHEA:23744]
Step 8 of 9: histidinol-phosphatase (EC 3.1.3.15). Genes: DFR52_107126 (A0A317PEQ8)
  L-histidinol phosphate + H2O = L-histidinol + phosphate [RHEA:14465]
Step 9 of 9: histidinol dehydrogenase (EC 1.1.1.23). Genes: hisD (DFR52_10359, A0A317PHG4)
  L-histidinol + 2 NAD(+) + H2O = L-histidine + 2 NADH + 3 H(+) [RHEA:20641]

Not placed at a step:
Other members. Genes: hisZ (DFR52_102253, A0A317PPT2)

Pathway: L-histidine biosynthesis (amino-acid biosynthesis) in Hoeflea marina.
